Pathway: Cell cycle - Caulobacter - Devosia ginsengisoli
KEGG pathway dea04112
Organism: Devosia ginsengisoli (Prokaryotes > Bacteria > Alphaproteobacteria > Devosia)
The steps and any description are KEGG's general ones. This genome's genes are matched to them by orthology.
Class: Cellular Processes > Cell growth and death

Interactions and regulation (reference wiring, genes placed by orthology):
FPZ08_02175 [pleC]/FPZ08_02320 [pleC] activates FPZ08_05850 [pleD] by phosphorylation.
FPZ08_02175 [pleC]/FPZ08_02320 [pleC] inhibits FPZ08_05855 [divK] by dephosphorylation.
FPZ08_02175 [pleC]/FPZ08_02320 [pleC] binds FPZ08_01905 [divJ].
FPZ08_05855 [divK] inhibits FPZ08_08410 [cckA].
FPZ08_08410 [cckA] activates FPZ08_11505 [chpT] by phosphorylation.
FPZ08_11505 [chpT] activates FPZ08_11485 [ctrA] by phosphorylation.
FPZ08_11505 [chpT] inhibits FPZ08_12635 [cpdR] by phosphorylation.
FPZ08_11485 [ctrA] induces expression of FPZ08_05855 [divK], FPZ08_09100 [ftsQ], ftsZ, ftsA, FPZ08_09120 [ftsW], murG, FPZ08_00935 [ccrM], FPZ08_13820 [flp]/FPZ08_16175 [flp]/FPZ08_20905 [flp] and FPZ08_05850 [pleD].
FPZ08_01905 [divJ] activates FPZ08_05855 [divK] and FPZ08_05850 [pleD] by phosphorylation.
FPZ08_06050 [lon] inhibits FPZ08_00935 [ccrM].
The complex of FPZ08_06085 [clpP]/FPZ08_08235 [clpP] + clpX inhibits FPZ08_11485 [ctrA].
The complex of FPZ08_06085 [clpP]/FPZ08_08235 [clpP] + clpX inhibits FPZ08_12635 [cpdR].

Genes:
FPZ08_06050: endopeptidase La [K01338; EC 3.4.21.53]
FPZ08_06085: ATP-dependent Clp protease proteolytic subunit [K01358; EC 3.4.21.92]
FPZ08_08235: ATP-dependent Clp protease proteolytic subunit [K01358; EC 3.4.21.92]
FPZ08_03145: replicative DNA helicase [K02314; EC 5.6.2.3]
FPZ08_05850: PleD family two-component system response regulator [K02488; EC 2.7.7.65]
murG (FPZ08_09115): undecaprenyldiphospho-muramoylpentapeptide beta-N-acetylglucosaminyltransferase [K02563; EC 2.4.1.227]
FPZ08_13820: Flp family type IVb pilin [K02651]
FPZ08_16175: Flp family type IVb pilin [K02651]
FPZ08_20905: Flp family type IVb pilin [K02651]
ftsZ (FPZ08_09075): cell division protein FtsZ [K03531]
clpX (FPZ08_06080): ATP-dependent Clp protease ATP-binding subunit ClpX [K03544]
FPZ08_09120: cell division protein FtsW [K03588; EC 2.4.99.28]
FPZ08_09100: FtsQ-type POTRA domain-containing protein [K03589]
ftsA (FPZ08_09095): cell division protein FtsA [K03590]
FPZ08_02175: HAMP domain-containing histidine kinase [K07716; EC 2.7.13.3]
FPZ08_02320: sensor histidine kinase [K07716; EC 2.7.13.3]
FPZ08_01905: PAS domain-containing sensor histidine kinase [K11357; EC 2.7.13.3]
FPZ08_05855: response regulator [K11443]
FPZ08_00935: site-specific DNA-methyltransferase [K13581; EC 2.1.1.72]
FPZ08_11485: response regulator transcription factor [K13584]
FPZ08_08410: response regulator [K13587; EC 2.7.13.3]
FPZ08_11505: histidine phosphotransferase [K13588]
FPZ08_12635: response regulator [K13589]
